Oxalate degradation in Streptomyces aquilus

Class: Metabolic intermediate degradation. Proteins placed by automatic annotation (unreviewed entries).

Sub-pathway: CO(2) and formate from oxalate
Step 1 of 2: formyl-CoA transferase (EC 2.8.3.16). Genes: frc (EJC51_38460, A0A3Q9C8G8), frc (EJC51_38480, A0A3S9IAP8), frc (EJC51_38535, A0A3S9IAR4)
  formyl-CoA + oxalate = oxalyl-CoA + formate [RHEA:16545]
